MapMan bin: Amino acid metabolism > biosynthesis > shikimate family > tryptophan > anthranilate phosphoribosyltransferase
Species: Vaccinium macrocarpon
Database: MapMan bin assignment (PLAZA 5.0)
Identifier: 4.1.5.3.2
Parent bin: Amino acid metabolism > biosynthesis > shikimate family > tryptophan

Genes assigned to this bin (2):
- vmacro05848
- vmacro19403
